One subsystem of Lactobacillus sp. 7_1_47FAA (Tjmoutinho/Lactobacillus), a genome-scale metabolic model of Lactobacillus sp.: 7 reactions and 4 genes.
The model file names no subsystems; reactions are grouped by the subsystem or pathway that their identifiers have in BiGG, VMH, KEGG or MetaCyc, so a group may be only a fragment of its pathway.

- L-Serine => NH3 + Pyruvate in the cytosol. L-serine ammonia-lyase (EC 4.2.1.13, 4.3.1.17, 4.3.1.19), encoded by 665945_._3_._peg_._40 and 665945_._3_._peg_._41.
- ATP + Glycerate <=> ADP + H+ + 3-Phosphoglycerate in the cytosol. ATP:(R)-glycerate 3-phosphotransferase (EC 2.7.1.31), encoded by 665945_._3_._peg_._482.
- NADP + Choline <=> NADPH + H+ + Betaine aldehyde in the cytosol. rxn12191 (EC 1.1.1.-, 1.1.1.1), encoded by 665945_._3_._peg_._1056.
- NAD + Choline <=> NADH + H+ + Betaine aldehyde in the cytosol. choline dehydrogenase (EC 1.1.1.1), encoded by 665945_._3_._peg_._1056.
- Homocysteine + BET => L-Methionine + Dimethylglycine in the cytosol. Trimethylaminoacetate:L-homosysteine S-methyltransferase (EC 2.1.1.5), no gene assigned.
- S-Adenosyl-homocysteine + H+ + Sarcosine => S-Adenosyl-L-methionine + Glycine in the cytosol. S-Adenosyl-L-methionine:glycine N-methyltransferase (EC 2.1.1.156, 2.1.1.162, 2.1.1.20), no gene assigned.
- L-Serine + Tetrahydrofolate => H2O + Glycine + 5-10-Methylenetetrahydrofolate in the cytosol. 5,10-Methylenetetrahydrofolate:glycine hydroxymethyltransferase (EC 2.1.2.1), no gene assigned.

Subsystem: Glycine, serine and threonine metabolism